# Peroxisome - Rhodophyticola sp. CCM32
KEGG pathway boo04146
Organism: Rhodophyticola sp. CCM32 (Prokaryotes > Bacteria > Alphaproteobacteria > Rhodophyticola)
Derived from the reference map by orthology, which does not show that the pathway is active here.
Class: Cellular Processes > Transport and catabolism

## Genes
  E2K80_18140: long-chain fatty acid--CoA ligase [K01897; EC 6.2.1.3]
  nudC (E2K80_17295): NAD(+) diphosphatase [K03426; EC 3.6.1.22]
  E2K80_03500: decarboxylase [K01578; EC 4.1.1.9]
  E2K80_08985: alanine--glyoxylate aminotransferase family protein [K00830; EC 2.6.1.44, 2.6.1.45, 2.6.1.51]
  E2K80_06330: NADP-dependent isocitrate dehydrogenase [K00031; EC 1.1.1.42]
  E2K80_01190: hydroxymethylglutaryl-CoA lyase [K01640; EC 4.1.3.4]
  E2K80_05475: superoxide dismutase [K04564; EC 1.15.1.1]
  E2K80_10415: aminotransferase class V-fold PLP-dependent enzyme [K28179; EC 2.6.1.35]
